Organism: Zea mays Ky21
Source: MaizeGDB_E2P2_Ky21 E2P2 pathway table (computationally predicted pathway/genome database)

Reactions in order:
1. 2 (2E,6E)-farnesyl diphosphate + NAD(P)H + H+ <=> squalene + 2 diphosphate + NAD(P)+ (EC 2.5.1.21)
   enzyme: squalene synthase, encoded by Zm00031ab063910, Zm00031ab097030, Zm00031ab221160, Zm00031ab235050
2. squalene + dioxygen + a reduced [NADPH-hemoprotein reductase] => (3S)-2,3-epoxy-2,3-dihydrosqualene + H2O + an oxidized [NADPH-hemoprotein reductase] (EC 1.14.14.17)
   enzyme: squalene monooxygenase, encoded by Zm00031ab009930, Zm00031ab415310
3. (3S)-2,3-epoxy-2,3-dihydrosqualene => cycloartenol (EC 5.4.99.8)
   enzyme: cycloartenol synthase, encoded by Zm00031ab090690, Zm00031ab216640, Zm00031ab236370, Zm00031ab241400, Zm00031ab350170, Zm00031ab350180, Zm00031ab431290
4. S-adenosyl-L-methionine + cycloartenol => H+ + S-adenosyl-L-homocysteine + 24-methylenecycloartanol (EC 2.1.1.41)
   enzyme: sterol 24-C-methyltransferase, encoded by Zm00031ab025810, Zm00031ab094980, Zm00031ab129520, Zm00031ab220980, Zm00031ab221030, Zm00031ab241290, Zm00031ab314710, Zm00031ab387090
5. 24-methylenecycloartanol + NADH + dioxygen + H+ => 4α-hydroxymethyl,4β,14α-dimethyl-9β,19-cyclo-5α-ergost-24(24^1)-en-3β-ol + NAD+ + H2O (EC 1.14.13)
   no enzyme is linked to this step in the database
6. 4α-hydroxymethyl,4β,14α-dimethyl-9β,19-cyclo-5α-ergost-24(24^1)-en-3β-ol + NADH + dioxygen + H+ => 4α-formyl,4β,14α-dimethyl-9β,19-cyclo-5α-ergost-24(24^1)-en-3β-ol + NAD+ + 2 H2O (EC 1.14.13)
   no enzyme is linked to this step in the database
7. 4α-formyl,4β,14α-dimethyl-9β,19-cyclo-5α-ergost-24(24^1)-en-3β-ol + NADH + dioxygen => 4α-carboxy-4β,14α-dimethyl-9β,19-cyclo-5α-ergost-24(24^1)-en-3β-ol + NAD+ + H2O (EC 1.14.13)
   no enzyme is linked to this step in the database
8. 4α-carboxy-4β,14α-dimethyl-9β,19-cyclo-5α-ergost-24(24^1)-en-3β-ol + NAD+ => cycloeucalenone + NADH + CO2 (EC 1.1.1.eh)
   no enzyme is linked to this step in the database
9. cycloeucalenone + NADPH + H+ => cycloeucalenol + NADP+ (EC 1.1.1.270)
   no enzyme is linked to this step in the database
10. cycloeucalenol => obtusifoliol (EC 5.5.1.9)
   enzyme: cycloeucalenol cycloisomerase, encoded by Zm00031ab276580
11. obtusifoliol + 3 dioxygen + 3 reduced [NADPH-hemoprotein reductase] => 4α-methyl-5α-ergosta-8,14,24(28)-trien-3β-ol + formate + 4 H2O + 3 oxidized [NADPH-hemoprotein reductase] + H+ (EC 1.14.14.154)
   no enzyme is linked to this step in the database
12. 4α-methyl-5α-ergosta-8,14,24(28)-trien-3β-ol + NADPH + H+ => 4α-methyl-5α-ergosta-8,24-dien-3β-ol + NADP+ (EC 1.3.1.70)
   enzyme: Delta(14)-sterol reductase, encoded by Zm00031ab113450
13. 4α-methyl-5α-ergosta-8,24-dien-3β-ol => 24-methylenelophenol (EC 5.3.3.5)
   no enzyme is linked to this step in the database
14. S-adenosyl-L-methionine + 24-methylenelophenol => H+ + 24-ethylidenelophenol + S-adenosyl-L-homocysteine (EC 2.1.1.143)
   enzyme: 24-methylenesterol C-methyltransferase, encoded by Zm00031ab003220, Zm00031ab044040, Zm00031ab419060
15. 24-ethylidenelophenol + NADH + dioxygen + H+ => 4α-hydroxymethyl-stigmasta-7,24(24^1)-dien-3β-ol + NAD+ + H2O (EC 1.14.13)
   no enzyme is linked to this step in the database
16. 4α-hydroxymethyl-stigmasta-7,24(24^1)-dien-3β-ol + NADH + dioxygen + H+ => 4α-formyl-stigmasta-7,24(24^1)-dien-3β-ol + NAD+ + 2 H2O (EC 1.14.13)
   no enzyme is linked to this step in the database
17. 4α-formyl-stigmasta-7,24(24^1)-dien-3β-ol + NADH + dioxygen => 4α-carboxy-stigmasta-7,24(24^1)-dien-3β-ol + NAD+ + H2O (EC 1.14.13)
   no enzyme is linked to this step in the database
18. 4α-carboxy-stigmasta-7,24(24^1)-dien-3β-ol + NAD+ => avenastenone + NADH + CO2 (EC 1.1.1.eh)
   no enzyme is linked to this step in the database
19. avenastenone + NADPH + H+ => avenasterol + NADP+ (EC 1.1.1.270)
   no enzyme is linked to this step in the database
20. avenasterol + 2 ferrocytochrome b5 + dioxygen + 2 H+ => 5-dehydroavenasterol + 2 ferricytochrome b5 + 2 H2O (EC 1.14.19.20)
   enzyme: Delta(7)-sterol 5(6)-desaturase, encoded by Zm00031ab129570, Zm00031ab349260
21. 5-dehydroavenasterol + NADPH + H+ => isofucosterol + NADP+ (EC 1.3.1.21)
   no enzyme is linked to this step in the database
22. isofucosterol => Δ24-25-sitosterol
   no enzyme is linked to this step in the database
23. Δ24-25-sitosterol + H+ + NADPH => sitosterol + NADP+
   no enzyme is linked to this step in the database
24. sitosterol + a reduced [NADPH-hemoprotein reductase] + dioxygen => stigmasterol + an oxidized [NADPH-hemoprotein reductase] + 2 H2O (EC 1.14.19.41)
   enzyme: sterol 22-desaturase, encoded by Zm00031ab124160
25. 24-methylenelophenol + dioxygen + NADH + H+ => 4α-hydroxymethyl-ergosta-7,24(24^1)-dien-3β-ol + NAD+ + H2O (EC 1.14.13)
   no enzyme is linked to this step in the database
   follows step 13
26. 4α-hydroxymethyl-ergosta-7,24(24^1)-dien-3β-ol + dioxygen + NADH + H+ => 4α-formyl-ergosta-7,24(24^1)-dien-3β-ol + NAD+ + 2 H2O (EC 1.14.13)
   no enzyme is linked to this step in the database
27. 4α-formyl-ergosta-7,24(24^1)-dien-3β-ol + dioxygen + NADH => 4α-carboxy-ergosta-7,24(24^1)-dien-3β-ol + NAD+ + H2O (EC 1.14.13)
   no enzyme is linked to this step in the database
28. 4α-carboxy-ergosta-7,24(24^1)-dien-3β-ol + NAD+ => episterone + NADH + CO2 (EC 1.1.1.eh)
   no enzyme is linked to this step in the database
29. episterone + NADPH + H+ => episterol + NADP+ (EC 1.1.1)
   no enzyme is linked to this step in the database
30. episterol + dioxygen + 2 ferrocytochrome b5 + 2 H+ => ergosta-5,7,24(28)-trien-3β-ol + 2 H2O + 2 ferricytochrome b5 (EC 1.14.19.20)
   no enzyme is linked to this step in the database
31. ergosta-5,7,24(28)-trien-3β-ol + NADPH + H+ => 24-methylenecholesterol + NADP+ (EC 1.3.1.21)
   enzyme: 7-dehydrocholesterol reductase, encoded by Zm00031ab251050
32. 24-methylenecholesterol => 24-methyldesmosterol
   no enzyme is linked to this step in the database
33. 24-methyldesmosterol + a reduced two electron carrier => 24-epi-campesterol + an oxidized electron carrier (EC 1.3)
   no enzyme is linked to this step in the database
34. 24-epi-campesterol + NADPH + H+ + dioxygen => brassicasterol + NADP+ + 2 H2O (EC 1.14.19.41)
   no enzyme is linked to this step in the database
35. H+ + 24-methyldesmosterol + NADPH => campesterol + NADP+ (EC 1.3)
   no enzyme is linked to this step in the database
   follows step 32
36. campesterol + NADP+ => H+ + crinosterol + NADPH (EC 1.3.1)
   no enzyme is linked to this step in the database

Genes (30): Zm00031ab063910, Zm00031ab097030, Zm00031ab221160, Zm00031ab235050, Zm00031ab009930, Zm00031ab415310, Zm00031ab090690, Zm00031ab216640, Zm00031ab236370, Zm00031ab241400, Zm00031ab350170, Zm00031ab350180, Zm00031ab431290, Zm00031ab025810, Zm00031ab094980, Zm00031ab129520, Zm00031ab220980, Zm00031ab221030, Zm00031ab241290, Zm00031ab314710, Zm00031ab387090, Zm00031ab276580, Zm00031ab113450, Zm00031ab003220, Zm00031ab044040, Zm00031ab419060, Zm00031ab129570, Zm00031ab349260, Zm00031ab124160, Zm00031ab251050

The pathway described above is: phytosterol biosynthesis (plants)

Identifier: PWY-2541
Pathway class: Triterpenoid Biosynthesis; Sterol Biosynthesis
Sub-pathways: epoxysqualene biosynthesis
Linked pathways: (2E,6E)-farnesyl diphosphate -> trans, trans-farnesyl diphosphate biosynthesis; campesterol -> brassinosteroid biosynthesis II -> brassinosteroid biosynthesis I
Evidence in the reference record: experimental
References: PMID 15377227, 9927639, 15078327, 10356290, 12215500, 11319028, 12100483

Summary (from the reference record of this pathway):
General Background Sterols are isoprenoid-derived molecules that have essential functions in eukaryotes in general, and in higher plants in particular. In vertebrates cholesterol is by far the major sterol, whereas a mixture of various sterols is present in higher plants: sitosterol (usually predominant), stigmasterol, campesterol, isofucosterol, brassicasterol and cholesterol. Sterols are present in three forms: free sterols (the major form with a free 3β-hydroxyl), steryl esters and steryl glucosides. Free sterols are integral components of the membrane lipid bilayer and thus interact with some molecular species of phosphoglycero(sphingo) lipids. The extent of this interaction plays a functional role in the regulation of membrane fluidity and permeability. Sterols have also been shown to play important roles in embryonic development of vertebrates and the formation of membrane microdomains (rafts), which may constitute signaling centers for multiple pathways [PMID 11278759]. Finally, sterols are precursors of compounds with a high physiological activity such as brassinosteroids, an important class of plant hormones involved in growth and development [PMID 8602526], ecdysteroids in invertebrates [PMID 7791536] and plants, and antheridiol and oogoniols, sexual pheromones of aquatic fungi belonging to the saprolegniale class [PMID 1913877]. In plants: The sterol biosynthesis pathway is essentially linear until reaching 24-methylene lophenol, with a bifurcation downstream of this compound that results in two main pathways leading to 24-methyl- and 24-ethyl-sterols. The simplicity of this pathway is essentially due to i) the relatively high substrate specificity of most enzymes from the postsqualene segment of the biosynthetic chain and ii) to the channeling of substrates/products through microdomains of the endoplasmic reticulum [PMID 15377227]. A number of minor sterols have been detected suggesting that in addition to the main sterol biosynthesis pathway depicted here a number of side pathways exist. Those compounds remain largely undetected until sterol biosynthesis inhibitors are used or genes encoding various enzymes of the biosynthesis pathways are mutated. Our knowledge of the sterol biosynthesis pathway in plants results largely from the study of Arabidopsis thaliana mutants and through detecting the accumulated intermediates and/or functional complementation of the mutant phenotypes with wild type genes. Key Notes on the Enzymes: i) Of the many enzymes involved in the sterol biosynthesis pathway, very few have been purified to homogeneity. Nonetheless many genes encoding those proteins have been cloned in Arabidopsis and have been expressed in heterologous systems where the substrate specificity of the corresponding enzymes has been assessed (see individual comments on particular enzymes). ii) One of the major rate-limiting steps of this pathway is the C-24 methylation of cycloartenol catalyzed by sterol methyltransferases 1 (SMT1). iii) The obtusifoliol 14α-demethylase OBT14DM (CYP51) from Zea mays (corn) has been described as a major potential herbicide target.
